[NiFe] hydrogenase maturation in Cyanobacterium aponinum PCC 10605

Class: Protein modification. Proteins placed by automatic annotation (unreviewed entries).

Member. Genes: Cyan10605_3305 (K9Z9T9)
  C-terminal L-cysteinyl-[HypE protein] + carbamoyl phosphate + ATP + H2O = C-terminal S-carboxamide-L-cysteinyl-[HypE protein] + AMP + phosphate + diphosphate + H(+) [RHEA:55636]
